L-leucine biosynthesis in Cladosiphon okamuranus
Subsystem of cokagem C.okamuranus carotenoid curated, a genome-scale metabolic model of Cladosiphon okamuranus. It holds 5 reactions and 11 genes.

- 3-methyl-2-oxobutanoate + acetyl-CoA + H2O -> H+ + coenzyme A + (2S)-2-isopropylmalate in the cytosol. 2-isopropylmalate synthase, encoded by (g12579.t2) or (g12579.t1) or (g15755.t1).
- 2-isopropylmaleate + H2O <-> (2S)-2-isopropylmalate in the cytosol. 3-isopropylmalate dehydratase, encoded by (g9335.t1 and g9421.t1) or (g18076.t1 and g9335.t1) or (g18076.t1 and g9421.t1) or (g18076.t1) or (g9335.t1) or (g9421.t1).
- NAD+ + (2R,3S)-3-isopropylmalate <-> (2S)-2-isopropyl-3-oxosuccinate + H+ + NADH in the cytosol. 3-isopropylmalate dehydrogenase, encoded by g4330.t1.
- L-leucine + 2-oxoglutarate <-> L-glutamate + 4-methyl-2-oxopentanoate in the cytosol. leucine transaminase, encoded by (g16912.t1) or (g12729.t1) or (g6863.t1) or (g6892.t1).
- (2R,3S)-3-isopropylmalate <-> 2-isopropylmaleate + H2O in the cytosol. 3-isopropylmalate dehydratase, encoded by (g18076.t1) or (g9335.t1) or (g9421.t1).